# Naphthalene degradation - Leifsonia shinshuensis
KEGG pathway lse00626
Organism: Leifsonia shinshuensis (Prokaryotes > Bacteria > Actinomycetota > Leifsonia)
Projected from a reference pathway through KEGG orthologs, so not all of it need apply to this organism.
Only part of this genome's gene assignments is listed here.
Class: Metabolism > Xenobiotics biodegradation and metabolism

## Reactions
* 1-Hydroxymethylnaphthalene => 1-Naphthaldehyde. 1-Hydroxymethylnaphthalene + NAD+ <=> 1-Naphthaldehyde + NADH + H+ (R06917, EC 1.1.1.1). Catalysed by alcohol dehydrogenase, propanol-preferring: F1C12_18920.
* (2-Naphthyl)methanol => 2-Naphthaldehyde. (2-Naphthyl)methanol + NAD+ <=> 2-Naphthaldehyde + NADH + H+ (R06927, EC 1.1.1.1). Catalysed by alcohol dehydrogenase, propanol-preferring: F1C12_18920.
